Target: A6HEW4
Organism: Rattus norvegicus (translated from human by orthology)
Evidence: text mining, prediction, high-throughput screens or automatic expansion of pathway diagrams; not curated as such by hand
Identifier: A6HEW4

Text-mined or predicted regulation:
- Transcription factors without a cited paper, each regulates transcription of A6HEW4: A0A8I5ZMQ8 [PAZAR, DoRothEA confidence D]; Ep300, Fos, Gtf2b, Nfya, Tbp [ENCODE-proximal]; Sox9 [ReMap, DoRothEA confidence D]